# Protein biosynthesis > organelle machinery > mitochondrial ribosome > small ribosomal subunit proteome > component mtRPS5

Organism: Hordeum vulgare
Source: MapMan bin assignment (PLAZA 5.0)

Genes assigned to this bin (1):
- Horvu_MOREX_7H01G696000

Identifier: 17.7.1.2.4
Parent bin: Protein biosynthesis > organelle machinery > mitochondrial ribosome > small ribosomal subunit proteome
